Pathway: RNA degradation - Phocaeicola dorei HS1_L_1_B_010
KEGG pathway bdo03018
Organism: Phocaeicola dorei HS1_L_1_B_010 (Prokaryotes > Bacteria > Bacteroidota > Phocaeicola)
Projected from a reference pathway through KEGG orthologs, so not all of it need apply to this organism.
Class: Genetic Information Processing > Folding, sorting and degradation

[Genes]
  eno (EL88_06190): enolase [K01689; EC 4.2.1.11]
  eno (EL88_23600): enolase [K01689; EC 4.2.1.11]
  EL88_02005: polynucleotide phosphorylase [K00962; EC 2.7.7.8]
  EL88_09080: RNA helicase [K11927; EC 5.6.2.7]
  EL88_21415: DEAD/DEAH box helicase [K11927; EC 5.6.2.7]
  EL88_24650: ribonuclease R [K12573; EC 3.1.13.1]
  EL88_01070: DEAD/DEAH box helicase [K05592; EC 5.6.2.7]
  EL88_03035: ATP-dependent DNA helicase RecQ [K03654; EC 5.6.2.4]
  EL88_03345: ATP-dependent DNA helicase RecQ [K03654; EC 5.6.2.4]
  EL88_06180: DEAD/DEAH box helicase [K03654; EC 5.6.2.4]
  EL88_21570: ATP-dependent DNA helicase RecQ [K03654; EC 5.6.2.4]
  EL88_07715: transcription termination factor Rho [K03628]
  EL88_03380: ribonuclease [K18682; EC 3.1.-.-]
  EL88_02820: 6-phosphofructokinase [K00850; EC 2.7.1.11]
  EL88_17420: 6-phosphofructokinase [K00850; EC 2.7.1.11]
  EL88_17600: 6-phosphofructokinase [K00850; EC 2.7.1.11]
  EL88_04995: molecular chaperone DnaK [K04043]
  groEL (EL88_21175): molecular chaperone GroEL [K04077; EC 5.6.1.7]
  EL88_08005: polyphosphate kinase [K00937; EC 2.7.4.1]
  EL88_20875: polyphosphate kinase [K00937; EC 2.7.4.1]
  EL88_20010: tRNA nucleotidyltransferase [K00974; EC 2.7.7.72, 3.1.3.-, 3.1.4.-]
